Organism: Arthrobacter mobilis. Proteins placed by automatic annotation (unreviewed entries).

Sub-pathway: glycine from L-threonine
Step 2 of 2: glycine C-acetyltransferase (EC 2.3.1.29). Genes: kbl (HGG74_02325, A0A7X6HCH3)
  glycine + acetyl-CoA = (2S)-2-amino-3-oxobutanoate + CoA [RHEA:20736]

Pathway: L-threonine degradation via oxydo-reductase pathway (amino-acid degradation) in Arthrobacter mobilis.
